Organism: Punica granatum
Source: MapMan bin assignment (PLAZA 5.0)

Component eIF4E (1):
PGR042G0844

Component eIF4G (2):
PGR042G0727, PGR042G2236

MapMan bin: Protein biosynthesis > translation initiation > mRNA loading > eIF4F mRNA unwinding complex
Identifier: 17.4.2.3
Parent bin: Protein biosynthesis > translation initiation > mRNA loading
Child terms with annotated genes: Protein biosynthesis > translation initiation > mRNA loading > eIF4F mRNA unwinding complex > component eIF4E (1); Protein biosynthesis > translation initiation > mRNA loading > eIF4F mRNA unwinding complex > component eIF4G (2)
